# Acylcarnitine nona-3,6-dienoylcarnitine (SMP0123432, PW124888)

Organism: Homo sapiens
Category: Metabolic

## Summary
nona-3,6-dienoylcarnitine is an acylcarnitine. The general role of acylcarnitines is to transport acyl-groups, organic acids and fatty acids, from the cytoplasm into the mitochondria so that they can be broken down to produce energy. As part of this process, nona-3,6-dienoic acid is first transported into the cell via the long-chain fatty acid transport protein 1 (FATP1). Once inside the cell it undergoes a reaction to form an acyl-CoA derivative called nona-3,6-dienoyl-CoA. This reaction is facilitated by the long-chain fatty-acid CoA ligase 1 protein, which adds a CoA moiety to appropriate acyl groups. Many acyl-CoA groups will then further react with other zwitterionic compounds such as carnitine (to form acylcarnitines) and amino acids (to form acyl amides). The carnitine needed to form acylcarnitines inside the cell is transported into the cell by the organic cation/carnitine transporter 2. In forming an acylcarnitine derivative, nona-3,6-dienoyl-CoA reacts with L-carnitine to form nona-3,6-dienoylcarnitine. This reaction is catalyzed by carnitine O-palmitoyltransferase. This enzyme resides in the mitochondrial outer membrane. While this reaction takes place, the nona-3,6-dienoylcarnitine is moved into the mitochondrial intermembrane space. Following the reaction, the newly synthesized acylcarnitine is transported into the mitochondrial matrix by a mitochondrial carnitine/acylcarnitine carrier protein found in the mitochondrial inner membrane. Once in the matrix, nona-3,6-dienoylcarnitine can react with the carnitine O-palmitoyltransferase 2 enzyme found in the mitochondrial inner membrane to once again form nona-3,6-dienoyl-CoA and L-carnitine. nona-3,6-dienoyl-CoA then enters into the mitochondrial beta-oxidation pathway to form aceytl-CoA. Acetyl-CoA can go on to enter the TCA cycle, or it can react with L-carnitine to form L-acetylcarnitine in a reaction catalyzed by Carnitine O-acetyltransferase. This reaction can occur in both directions, and L-acetylcarnitine and CoA can react to form acetyl-CoA and L-carnitine in certain circumstances. Finally, acetyl-CoA in the cytosol can be catalyzed by acetyl-CoA carboxylase 1 to form malonyl-CoA, which inhibits the action of carnitine O-palmitoyltransferase 1, thereby preventing nona-3,6-dienoylcarnitine from forming and thereby preventing it from being transported into the mitochondria.

## Proteins
Carnitine O-palmitoyltransferase 1, liver isoform (CPT1A, P50416); Long-chain fatty acid transport protein 1 (SLC27A1, Q6PCB7); Mitochondrial carnitine/acylcarnitine carrier protein (SLC25A20, O43772); Long-chain-fatty-acid--CoA ligase 1 (ACSL1, P33121); Acetyl-CoA carboxylase 1 (ACACA, Q13085); Malonyl-CoA decarboxylase, mitochondrial (MLYCD, O95822); Carnitine O-palmitoyltransferase 2, mitochondrial (CPT2, P23786); Carnitine O-acetyltransferase (CRAT, P43155); Transporter

## Genes in the diagram
SLC22A5

## Compounds and other labels in the diagram
Acetyl-CoA; Adenosine monophosphate; Adenosine triphosphate; Biotin; Carbon dioxide; Coenzyme A; Fatty Acids; L-Acetylcarnitine; L-Carnitine; Magnesium; Malonyl-CoA; Manganese; Pyrophosphate

## Reactions among these elements
1. Malonyl-CoA => Acetyl-CoA + Carbon dioxide; catalyst: Malonyl-CoA decarboxylase, mitochondrial (MLYCD)
2. Acetyl-CoA + L-Carnitine <=> L-Acetylcarnitine + Coenzyme A; catalyst: Carnitine O-acetyltransferase (CRAT)
3. L-Acetylcarnitine + L-Carnitine => Acetyl-CoA + Coenzyme A; catalyst: Carnitine O-acetyltransferase (CRAT)
4. Acetyl-CoA => Malonyl-CoA; catalyst: Acetyl-CoA carboxylase 1 (ACACA)

## References
PMID 1607358, PMID 8584017, PMID 14702039, PMID 12189492, PMID 7892212